A KEGG organism pathway
Organism: Rhizobium croatiense (Prokaryotes > Bacteria > Alphaproteobacteria > Rhizobium)
Genes are placed on KEGG's reference pathway by orthology. The organism may not use every step.

Genes
  mutS (PYR68_00160): DNA mismatch repair protein MutS [K03555]
  mutL (PYR68_02495): DNA mismatch repair endonuclease MutL [K03572]
  PYR68_01230: ATP-dependent helicase [K03657; EC 5.6.2.4]
  PYR68_12535: UvrD-helicase domain-containing protein [K03657; EC 5.6.2.4]
  xseA (PYR68_21105): exodeoxyribonuclease VII large subunit [K03601; EC 3.1.11.6]
  PYR68_02865: exodeoxyribonuclease VII small subunit [K03602; EC 3.1.11.6]
  recJ (PYR68_07770): single-stranded-DNA-specific exonuclease RecJ [K07462; EC 3.1.-.-]
  PYR68_08945: single-stranded DNA-binding protein [K03111]
  dnaE (PYR68_06435): DNA polymerase III subunit alpha [K02337; EC 2.7.7.7]
  dnaN (PYR68_21315): DNA polymerase III subunit beta [K02338; EC 2.7.7.7]
  PYR68_20375: DNA polymerase III subunit gamma/tau [K02343; EC 2.7.7.7]
  holA (PYR68_19635): DNA polymerase III subunit delta [K02340; EC 2.7.7.7]
  PYR68_09170: DNA polymerase III subunit delta' [K02341; EC 2.7.7.7]
  PYR68_12610: 3'-5' exonuclease [K02342; EC 2.7.7.7]
  dnaQ (PYR68_19700): DNA polymerase III subunit epsilon [K02342; EC 2.7.7.7]
  PYR68_05575: DNA polymerase III subunit chi [K02339; EC 2.7.7.7]
  ligA (PYR68_12620): NAD-dependent DNA ligase LigA [K01972; EC 6.5.1.2]

Name of this pathway: Mismatch repair - Rhizobium croatiense
KEGG pathway rct03430
Class: Genetic Information Processing > Replication and repair

DNA mismatch repair (MMR) is a highly conserved biological pathway that plays a key role in maintaining genomic stability. MMR corrects DNA mismatches generated during DNA replication, thereby preventing mutations from becoming permanent in dividing cells. MMR also suppresses homologous recombination and was recently shown to play a role in DNA damage signaling. Defects in MMR are associated with genome-wide instability, predisposition to certain types of cancer including HNPCC, resistance to certain chemotherapeutic agents, and abnormalities in meiosis and sterility in mammalian systems. The Escherichia coli MMR pathway has been extensively studied and is well characterized. In E. coli, the mismatch-activated MutS-MutL-ATP complex licenses MutH to incise the nearest unmethylated GATC sequence. UvrD and an exonuclease generate a gap. This gap is filled by pol III and DNA ligase. The GATC sites are then methylated by Dam. Several human MMR proteins have been identified based on their homology to E. coli MMR proteins. These include human homologs of MutS and MutL. Although E. coli MutS and MutL proteins are homodimers, human MutS and MutL homologs are heterodimers. The role of hemimethylated dGATC sites as a signal for strand discrimination is not conserved from E. coli to human. Human MMR is presumed to be nick-directed in vivo, and is thought to discriminate daughter and template strands using a strand-specific nick.
